MapMan bin: RNA biosynthesis > RNA polymerase II-dependent transcription > transcription initiation > TFIIh basal transcription factor complex > CAK kinase module > scaffolding component TFB3
Species: Sorghum bicolor
Database: MapMan bin assignment (PLAZA 5.0)
Identifier: 15.3.3.5.2.3
Parent bin: RNA biosynthesis > RNA polymerase II-dependent transcription > transcription initiation > TFIIh basal transcription factor complex > CAK kinase module

Genes assigned to this bin (2):
- LOC8062440 (RNA polymerase II transcription factor B subunit 3)
- LOC8072575 (uncharacterized LOC8072575)
